Organism: Aphis craccivora. Proteins placed by automatic annotation (unreviewed entries).

Sub-pathway: 7,8-dihydroneopterin triphosphate from GTP
Step 1 of 1: GTP cyclohydrolase I (EC 3.5.4.16). Genes: FWK35_00021092 (A0A6G0Y183)
  GTP + H2O = 7,8-dihydroneopterin 3'-triphosphate + formate + H(+) [RHEA:17473]

Not placed at a step:
Other members. Genes: FWK35_00014758 (A0A6G0Z8C6)

Pathway: 7,8-dihydroneopterin triphosphate biosynthesis (cofactor biosynthesis) in Aphis craccivora.
